EMBL GEMs Arcobacter cibarius LMG 21996: Purine and Pyrimidine Biosynthesis
Organism: Arcobacter cibarius LMG 21996
17 reactions and 15 genes.
The model file names no subsystems; reactions are grouped by the subsystem or pathway that their identifiers have in BiGG, VMH, KEGG or MetaCyc, so a group may be only a fragment of its pathway.

- L-Aspartate + GTP + IMP -> N6-(1,2-Dicarboxyethyl)-AMP + GDP + 2 H+ + Phosphate in the cytosol. Adenylosuccinate synthase (EC 6.3.4.4), encoded by WP_024774438.1.
- N6-(1,2-Dicarboxyethyl)-AMP <-> AMP + Fumarate in the cytosol. Adenylsuccinate lyase (EC 4.3.2.2), encoded by WP_024774294.1.
- (S)-2-[5-Amino-1-(5-phospho-D-ribosyl)imidazole-4-carboxamido]succinate <-> 5-Amino-1-(5-Phospho-D-ribosyl)imidazole-4-carboxamide + Fumarate in the cytosol. Adenylosuccinate lyase (EC 4.3.2.2), encoded by WP_024774294.1.
- 10-Formyltetrahydrofolate + 5-Amino-1-(5-Phospho-D-ribosyl)imidazole-4-carboxamide <-> 5-Formamido-1-(5-phospho-D-ribosyl)imidazole-4-carboxamide + 5,6,7,8-Tetrahydrofolate in the cytosol. Phosphoribosylaminoimidazolecarboxamide formyltransferase (EC 2.1.2.3), encoded by WP_024775866.1.
- H2O + IMP <-> 5-Formamido-1-(5-phospho-D-ribosyl)imidazole-4-carboxamide in the cytosol. IMP cyclohydrolase (EC 3.5.4.10), encoded by WP_024775866.1.
- 10-Formyltetrahydrofolate + N1-(5-Phospho-D-ribosyl)glycinamide <-> N2-Formyl-N1-(5-phospho-D-ribosyl)glycinamide + H+ + 5,6,7,8-Tetrahydrofolate in the cytosol. Phosphoribosylglycinamide formyltransferase (EC 2.1.2.2), encoded by WP_024774267.1.
- ATP + N2-Formyl-N1-(5-phospho-D-ribosyl)glycinamide + L-Glutamine + H2O -> ADP + 2-(Formamido)-N1-(5-phospho-D-ribosyl)acetamidine + L-Glutamate + H+ + Phosphate in the cytosol. Phosphoribosylformylglycinamidine synthase (EC 6.3.5.3), encoded by WP_024775626.1 or WP_024775865.1.
- ATP + 2-(Formamido)-N1-(5-phospho-D-ribosyl)acetamidine -> ADP + 5-amino-1-(5-phospho-D-ribosyl)imidazole + 2 H+ + Phosphate in the cytosol. Phosphoribosylaminoimidazole synthase (EC 6.3.3.1), encoded by WP_024774349.1 or WP_024775035.1.
- L-Aspartate + Carbamoyl phosphate -> N-Carbamoyl-L-aspartate + H+ + Phosphate in the cytosol. Aspartate carbamoyltransferase (EC 2.1.3.2), encoded by WP_024774612.1.
- (S)-Dihydroorotate + H2O <-> N-Carbamoyl-L-aspartate + H+ in the cytosol. Dihydroorotase (EC 3.5.2.3), no gene assigned.
- H2O + IMP + Nicotinamide adenine dinucleotide -> H+ + Nicotinamide adenine dinucleotide - reduced + Xanthosine 5'-phosphate in the cytosol. IMP dehydrogenase (EC 1.1.1.205), encoded by WP_024775320.1.
- ATP + L-Glutamine + H2O + Xanthosine 5'-phosphate -> AMP + L-Glutamate + GMP + 2 H+ + Diphosphate in the cytosol. GMP synthase (EC 6.3.5.2), encoded by WP_024775159.1.
- H+ + Orotidine 5'-phosphate -> CO2 + UMP in the cytosol. Orotidine-5'-phosphate decarboxylase (EC 4.1.1.23), encoded by WP_084031354.1.
- Orotidine 5'-phosphate + Diphosphate <-> Orotate + 5-Phospho-alpha-D-ribose 1-diphosphate in the cytosol. Orotate phosphoribosyltransferase (EC 2.4.2.10), encoded by WP_024775726.1.
- L-Glutamine + H2O + 5-Phospho-alpha-D-ribose 1-diphosphate -> L-Glutamate + Diphosphate + 5-Phospho-beta-D-ribosylamine in the cytosol. Glutamine phosphoribosyldiphosphate amidotransferase (EC 2.4.2.14), encoded by WP_024775655.1.
- ATP + Glycine + 5-Phospho-beta-D-ribosylamine <-> ADP + N1-(5-Phospho-D-ribosyl)glycinamide + H+ + Phosphate in the cytosol. Phosphoribosylglycinamide synthase (EC 6.3.4.13), encoded by WP_024775035.1.
- 5-amino-1-(5-phospho-D-ribosyl)imidazole-4-carboxylate + L-Aspartate + ATP -> (S)-2-[5-Amino-1-(5-phospho-D-ribosyl)imidazole-4-carboxamido]succinate + ADP + H+ + Phosphate in the cytosol. Phosphoribosylaminoimidazolesuccinocarboxamide synthase (EC 6.3.2.6), encoded by WP_024775624.1.

Genes: WP_024774294.1, WP_024774438.1, WP_024775866.1, WP_024774612.1, WP_024774267.1, WP_024775655.1, WP_024775159.1, WP_024775320.1, WP_084031354.1, WP_024775726.1, WP_024775035.1, WP_024774349.1, WP_024775624.1, WP_024775626.1, WP_024775865.1